One subsystem of AGORA2 Eggerthella lenta 16A, a genome-scale metabolic model of Eggerthella lenta 16A, version 2.01: 4 reactions and 2 genes.

- Coniferaldehyde + Water + Nicotinamide adenine dinucleotide phosphate <=> Ferulate + 2 proton + Nicotinamide adenine dinucleotide phosphate - reduced in the cytosol. Coniferyl aldehyde:NADP oxidoreductase, encoded by Eggerthella_lenta_16A.CDS.1252_CDS or Eggerthella_lenta_16A.CDS.1252.
- Coniferaldehyde + Water + Nicotinamide adenine dinucleotide <=> Ferulate + 2 proton + Nicotinamide adenine dinucleotide - reduced in the cytosol. Coniferyl aldehyde:NAD oxidoreductase, encoded by Eggerthella_lenta_16A.CDS.1252 or Eggerthella_lenta_16A.CDS.1252_CDS.
- Water + Nicotinamide adenine dinucleotide phosphate + Sinapaldehyde <=> 2 proton + Nicotinamide adenine dinucleotide phosphate - reduced + Sinapate in the cytosol. sinapoyl aldehyde:NADP oxidoreductase, encoded by Eggerthella_lenta_16A.CDS.1252_CDS or Eggerthella_lenta_16A.CDS.1252.
- Water + Nicotinamide adenine dinucleotide + Sinapaldehyde <=> 2 proton + Nicotinamide adenine dinucleotide - reduced + Sinapate in the cytosol. sinapoyl aldehyde:NAD oxidoreductase, encoded by Eggerthella_lenta_16A.CDS.1252 or Eggerthella_lenta_16A.CDS.1252_CDS.

Subsystem: Phenylpropanoid biosynthesis